Organism: Limnohabitans curvus. Proteins placed by automatic annotation (unreviewed entries).

Member: cytochrome-c oxidase (EC 7.1.1.9). Genes: B9Z44_03410 (A0A315EPN0), B9Z44_11390 (A0A315ESB5)
  4 Fe(II)-[cytochrome c] + O2 + 8 H(+)(in) = 4 Fe(III)-[cytochrome c] + 2 H2O + 4 H(+)(out) [RHEA:11436]
Other members. Genes: B9Z44_11405 (A0A315EVX8)

Pathway: oxidative phosphorylation (energy metabolism) in Limnohabitans curvus.
